NLK: predicted functional interactions
Reactome functional interaction network. Organism: Homo sapiens.

- NLK has a predicted functional interaction (classifier score) with BACH1 (0.89), BRSK2 (0.88), CNOT3 (0.89), FBXW4 (0.89), MAK (0.93), MAP3K14 (0.88), MAPK12 (0.97), MAPK13 (0.90), MAPK3 (0.88), MAPK4 (0.88), MYBL1 (0.89), PASK (0.92), RANGAP1 (0.89), TLE3 (0.91).